Organism: Capsicum annuum
Source: MapMan bin assignment (PLAZA 5.0)

Genes assigned to this bin (2):
- CAN.G68.6
- CAN.G765.3

MapMan bin: Phytohormone action > abscisic acid > biosynthesis > neoxanthin cleavage protein
Identifier: 11.1.1.4
Parent bin: Phytohormone action > abscisic acid > biosynthesis
